Pathway: Degradation of flavonoids - Planktothrix pseudagardhii
KEGG pathway ppsu00946
Organism: Planktothrix pseudagardhii (Prokaryotes > Bacteria > Cyanobacteriota > Planktothrix)
Genes are placed on KEGG's reference pathway by orthology. The organism may not use every step.
Class: Metabolism > Biosynthesis of other secondary metabolites

Flavonoids are polyphenolic compounds with the C6-C3-C6 skeleton structure. Natural flavonoids, including their O-glycoside and C-glycoside forms, are synthesized as plant secondary metabolites and thus ubiquitously found in foods of plant origin. Because of the potential health benefits of dietary flavonoids, there has been much interest in characterizing the involvement of gut microbiome and identifying key metabolites and their interactions. For example, equol metabolized from soy products is known to have estrogenic activity.

Reactions
* Daidzin => Daidzein. Daidzin + H2O <=> Daidzein + beta-D-Glucose (R13051, EC 3.2.1.21). Catalysed by beta-glucosidase: cht60 (NO713_04002); beta-glucosidase: bglB (NO713_01660).
* Genistin => Genistein. Genistin + H2O <=> Genistein + beta-D-Glucose (R13052, EC 3.2.1.21). Catalysed by beta-glucosidase: cht60; beta-glucosidase: bglB.
* Isoquercitrin => Quercetin. Isoquercitrin + H2O <=> Quercetin + beta-D-Glucose (R13065, EC 3.2.1.21). Catalysed by beta-glucosidase: cht60; beta-glucosidase: bglB.
* Naringenin 7-O-beta-D-glucoside => Naringenin. Naringenin 7-O-beta-D-glucoside + H2O <=> Naringenin + beta-D-Glucose (R13081, EC 3.2.1.21). Catalysed by beta-glucosidase: cht60; beta-glucosidase: bglB.
